Organism: Microbacterium ginsengiterrae. Proteins placed by automatic annotation (unreviewed entries).

Member: cytochrome-c oxidase (EC 7.1.1.9). Genes: HD600_000067 (A0A7W9C9J0)
  4 Fe(II)-[cytochrome c] + O2 + 8 H(+)(in) = 4 Fe(III)-[cytochrome c] + 2 H2O + 4 H(+)(out) [RHEA:11436]

Pathway: oxidative phosphorylation (energy metabolism) in Microbacterium ginsengiterrae.
